Organism: Modestobacter italicus. Proteins placed by automatic annotation (unreviewed entries).

Sub-pathway: L-serine from 3-phospho-D-glycerate
Step 1 of 3: phosphoglycerate dehydrogenase (EC 1.1.1.95); 2-oxoglutarate reductase (EC 1.1.1.399). Genes: serA (MODMU_4476, I4F2J6)
  (2R)-3-phosphoglycerate + NAD(+) = 3-phosphooxypyruvate + NADH + H(+) [RHEA:12641]
  (R)-2-hydroxyglutarate + NAD(+) = 2-oxoglutarate + NADH + H(+) [RHEA:49612]
Step 2 of 3: phosphoserine transaminase (EC 2.6.1.52). Genes: serC (MODMU_0878, I4ESG5)
  O-phospho-L-serine + 2-oxoglutarate = 3-phosphooxypyruvate + L-glutamate [RHEA:14329]
  4-(phosphooxy)-L-threonine + 2-oxoglutarate = (R)-3-hydroxy-2-oxo-4-phosphooxybutanoate + L-glutamate [RHEA:16573]
Step 3 of 3: phosphoserine phosphatase (EC 3.1.3.3). Genes: serB (MODMU_1384, I4ETX0)
  O-phospho-D-serine + H2O = D-serine + phosphate [RHEA:24873]
  O-phospho-L-serine + H2O = L-serine + phosphate [RHEA:21208]

Pathway: L-serine biosynthesis (amino-acid biosynthesis) in Modestobacter italicus.
